MapMan bin: Coenzyme metabolism > molybdenum cofactor biosynthesis
Species: Dioscorea dumetorum
Database: MapMan bin assignment (PLAZA 5.0)
Identifier: 7.1
Parent bin: Coenzyme metabolism
Child terms with annotated genes: Coenzyme metabolism > molybdenum cofactor biosynthesis > precursor Z biosynthesis (2); Coenzyme metabolism > molybdenum cofactor biosynthesis > molybdopterin biosynthesis (3); Coenzyme metabolism > molybdenum cofactor biosynthesis > molybdenum ion insertion (2); Coenzyme metabolism > molybdenum cofactor biosynthesis > modification (3)

Coenzyme metabolism > molybdenum cofactor biosynthesis > precursor Z biosynthesis (2):
- DDU775G0168
- DDU521G0415

Coenzyme metabolism > molybdenum cofactor biosynthesis > molybdopterin biosynthesis (3):
DDU506G0331 DDU613G0277 DDU359G0007

Coenzyme metabolism > molybdenum cofactor biosynthesis > molybdenum ion insertion (2):
DDU444G0165 DDU423G0007

Coenzyme metabolism > molybdenum cofactor biosynthesis > modification (3):
- DDU272G0189
- DDU305G0005
- DDU879G0548
